# Lipid metabolism > glycerolipid metabolism > glycerolipid degradation > triacylglycerol lipase activities > diacyl-/triacylglycerol lipase activities > lipase (LIP)

Organism: Oryza sativa Japonica Group
Source: MapMan bin assignment (MapMan store resource 541)

Genes assigned to this bin (4):
LOC4341600, LOC4346369, LOC107275667, LOC4346120

Identifier: 5.2.10.1.2.2
Parent bin: Lipid metabolism > glycerolipid metabolism > glycerolipid degradation > triacylglycerol lipase activities > diacyl-/triacylglycerol lipase activities
